Protein homeostasis > ubiquitin-proteasome system > ubiquitin-fold protein deconjugation > RUB deconjugation > COP9 signalosome complex > component CSN3
Musa acuminata, MapMan bin assignment (PLAZA 5.0)

Identifier: 19.2.3.3.1.3
Parent bin: Protein homeostasis > ubiquitin-proteasome system > ubiquitin-fold protein deconjugation > RUB deconjugation > COP9 signalosome complex

Genes assigned to this bin (2):
- Ma02_g02450
- Ma11_g13720
